MapMan bin: Vesicle trafficking > post-Golgi trafficking > clathrin coated vesicle (CCV) machinery > AP-4 vacuole cargo adaptor complex > large subunit epsilon (AP4E)
Species: Brachypodium distachyon
Database: MapMan bin assignment (PLAZA 5.0)
Identifier: 22.3.1.5.1
Parent bin: Vesicle trafficking > post-Golgi trafficking > clathrin coated vesicle (CCV) machinery > AP-4 vacuole cargo adaptor complex

Genes assigned to this bin (1):
- LOC100839284 (AP-4 complex subunit epsilon)
